Organism: Streptomyces griseoruber. Proteins placed by automatic annotation (unreviewed entries).

Member: aldose 1-epimerase (EC 5.1.3.3). Genes: AQJ64_07855 (A0A101T7A9), AQJ64_07970 (A0A101T7P9)
  alpha-D-glucose = beta-D-glucose [RHEA:10264]

Pathway: hexose metabolism (carbohydrate metabolism) in Streptomyces griseoruber.
